Organism: Erigeron canadensis
Source: MapMan bin assignment (PLAZA 5.0)

Genes assigned to this bin (5):
ECA246G4159, ECA247G3691, ECA232G2147, ECA246G1354, ECA232G3425

MapMan bin: Cell wall organisation > hemicellulose > xylan > biosynthesis > galacturonosyltransferase
Identifier: 21.2.2.1.1
Parent bin: Cell wall organisation > hemicellulose > xylan > biosynthesis
